L-homocysteine biosynthesis in Streptomyces sedi

Class: Amino-acid biosynthesis. Proteins placed by automatic annotation (unreviewed entries).

Sub-pathway: L-homocysteine from S-adenosyl-L-homocysteine
Step 1 of 1: adenosylhomocysteinase (EC 3.13.2.1). Genes: ahcY (FH715_24860, A0A5C4URV4)
  S-adenosyl-L-homocysteine + H2O = L-homocysteine + adenosine [RHEA:21708]
